Organism: Papio anubis. Proteins placed by automatic annotation (unreviewed entries).

Sub-pathway: L-glutamate 5-semialdehyde from L-glutamate
Step 2 of 2: glutamate-5-semialdehyde dehydrogenase (EC 1.2.1.41); glutamate 5-kinase (EC 2.7.2.11). Genes: ENSPANG00000021474.3 (A0A096P5R9)
  L-glutamate 5-semialdehyde + phosphate + NADP(+) = L-glutamyl 5-phosphate + NADPH + H(+) [RHEA:19541]
  L-glutamate + ATP = L-glutamyl 5-phosphate + ADP [RHEA:14877]

Sub-pathway: L-glutamate 5-semialdehyde from L-ornithine
Step 1 of 1: ornithine aminotransferase (EC 2.6.1.13). Genes: ENSPANG00000020327.3 (A0A096NU53)
  a 2-oxocarboxylate + L-ornithine = L-glutamate 5-semialdehyde + an L-alpha-amino acid [RHEA:13877]
  L-ornithine + 2-oxoglutarate = L-glutamate 5-semialdehyde + L-glutamate [RHEA:25160]

Sub-pathway: L-proline from L-glutamate 5-semialdehyde
Step 1 of 1: pyrroline-5-carboxylate reductase (EC 1.5.1.2). Genes: ENSPANG00000019032.3 (A0A096NTK9), ENSPANG00000013395.3 (A0A2I3N3C7)
  L-proline + NAD(+) = (S)-1-pyrroline-5-carboxylate + NADH + 2 H(+) [RHEA:14105]
  L-proline + NADP(+) = (S)-1-pyrroline-5-carboxylate + NADPH + 2 H(+) [RHEA:14109]
Step 1 of 1: pyrroline-5-carboxylate reductase (EC 1.5.1.2). Genes: ENSPANG00000013395.3 (A0A096MRV9), ENSPANG00000001050.3 (A0A096NFP1), ENSPANG00000019032.3 (A0A2I3LPA9)
  L-proline + NADP(+) = (S)-1-pyrroline-5-carboxylate + NADPH + 2 H(+) [RHEA:14109]
  L-proline + NAD(+) = (S)-1-pyrroline-5-carboxylate + NADH + 2 H(+) [RHEA:14105]

Not placed at a step:
Other members. Genes: ENSPANG00000019032.3 (A0A2I3LSI4)

Pathway: L-proline biosynthesis (amino-acid biosynthesis) in Papio anubis.
